LRRC55
Organism: Homo sapiens
Evidence: text mining, prediction, high-throughput screens or automatic expansion of pathway diagrams; not curated as such by hand
Identifier: Q6ZSA7
Protein name: Leucine-rich repeat-containing protein 55

Text-mined or predicted regulation:
- Transcription factors without a cited paper, each regulates transcription of LRRC55: CEBPA, CTCF, FOS, FOXA1, HNF4A, SOX2, STAT1, TFAP2C [PAZAR, DoRothEA confidence D]; HES1 [ReMap, DoRothEA confidence D]

Intercellular roles and location: ion channel, plasma membrane, plasma membrane transmembrane, transmembrane, transporter